Pathway: p53 signaling pathway - Anomalospiza imberbis (cuckoo-finch)
KEGG pathway aib04115
Organism: Anomalospiza imberbis (cuckoo-finch) (Eukaryotes > Animals > Birds > Passeriformes)
Derived from the reference map by orthology, which does not show that the pathway is active here.
Only part of this genome's gene assignments is listed here.
Class: Cellular Processes > Cell growth and death

p53 activation is induced by a number of stress signals, including DNA damage, oxidative stress and activated oncogenes. The p53 protein is employed as a transcriptional activator of p53-regulated genes. This results in three major outputs; cell cycle arrest, cellular senescence or apoptosis. Other p53-regulated gene functions communicate with adjacent cells, repair the damaged DNA or set up positive and negative feedback loops that enhance or attenuate the functions of the p53 protein and integrate these stress responses with other signal transduction pathways.

## Interactions and regulation (reference wiring, genes placed by orthology)
  CDKN1A inhibits the complex of CDK6 + CCND1/CCND2 and the complex of CDK2/137466801 [CDK2] + CCNE2/CCNE1.
  SFN inhibits the complex of CDK1 + CCNB2.
  ATR activates CHEK1 by phosphorylation.
  GADD45B/GADD45G/GADD45A inhibits the complex of CDK1 + CCNB2.
  SIAH1 acts indirectly on CYCS.
  CYCS activates CASP9.
  CASP9 activates CASP3.
  APAF1 activates CASP9.
  MDM4 activates MDM2.
  IGFBP3 inhibits IGF1.

## Genes
  PTEN (137477798): phosphatidylinositol-3,4,5-trisphosphate 3-phosphatase and dual-specificity protein phosphatase PTEN [K01110; EC 3.1.3.16, 3.1.3.48, 3.1.3.67]
  APAF1 (137474782): apoptotic protease-activating factor [K02084]
  CDK1 (137477852): cyclin-dependent kinase 1 [K02087; EC 2.7.11.22, 2.7.11.23]
  CDK6 (137486042): cyclin-dependent kinase 6 [K02091; EC 2.7.11.22]
  BCL2 (137478259): apoptosis regulator Bcl-2 [K02161]
  CASP3 (137472156): caspase 3 [K02187; EC 3.4.22.56]
  CDK2 (137466800): cyclin-dependent kinase 2 [K02206; EC 2.7.11.22]
  137466801: cyclin-dependent kinase 2 [K02206; EC 2.7.11.22]
  CHEK1 (137462040): serine/threonine-protein kinase CHEK1 [K02216; EC 2.7.11.1]
  CASP9 (137461668): caspase 9 [K04399; EC 3.4.22.62]
  GADD45B (137462960): growth arrest and DNA-damage-inducible protein [K04402]
  GADD45G (137465257): growth arrest and DNA-damage-inducible protein [K04402]
  GADD45A (137478883): growth arrest and DNA-damage-inducible protein [K04402]
  CCND1 (137476142): G1/S-specific cyclin-D1 [K04503]
  SIAH1 (137481126): E3 ubiquitin-protein ligase SIAH1 [K04506; EC 2.3.2.27]
  BCL2L1 (137484143): Bcl-2-like 1 (apoptosis regulator Bcl-X) [K04570]
  IGF1 (137474412): insulin-like growth factor 1 [K05459]
  CDKN1A (137462745): cyclin-dependent kinase inhibitor 1A [K06625]
  CCNE2 (137470900): G1/S-specific cyclin-E1 [K06626]
  CCNE1 (137481102): G1/S-specific cyclin-E1 [K06626]
  ATR (137480012): serine/threonine-protein kinase ATR [K06640; EC 2.7.11.1]
  MDM2 (137473987): E3 ubiquitin-protein ligase Mdm2 [K06643; EC 2.3.2.27]
  SFN (137462499): stratifin [K06644]
  TSC2 (137483876): tuberous sclerosis 2 [K07207]
  CYCS (137484617): cytochrome c [K08738]
  MDM4 (137462572): protein Mdm4 [K10127]
  PIDD1 (137475949): leucine-rich repeats and death domain-containing protein [K10130]
  EI24 (137462174): etoposide-induced 2.4 mRNA [K10134]
  IGFBP3 (137479729): insulin-like growth factor-binding protein 3 [K10138]
  SESN3 (137469089): sestrin 1/3 [K10141]
  SESN1 (137470646): sestrin 1/3 [K10141]
  137482759: sestrin 1/3 [K10141]
  STEAP3 (137476873): metalloreductase STEAP3 [K10142; EC 1.16.1.-]
  COP1 (137479150): E3 ubiquitin-protein ligase RFWD2 [K10143; EC 2.3.2.27]
  RCHY1 (137472848): RING finger and CHY zinc finger domain-containing protein 1 [K10144; EC 2.3.2.27]
  CCNG1 (137482961): cyclin G1 [K10145]
  PPM1D (137485900): protein phosphatase 1D [K10147; EC 3.1.3.16]
  TP73 (137461855): tumor protein p73 [K10148]
  CCND2 (137474319): G1/S-specific cyclin-D2 [K10151]
  RRM2 (137470301): ribonucleoside-diphosphate reductase subunit M2 [K10808; EC 1.17.4.1]
  RRM2B (137470377): ribonucleoside-diphosphate reductase subunit M2 [K10808; EC 1.17.4.1]
  THBS1 (137475630): thrombospondin 1 [K16857]
  SESN2 (137462326): sestrin 2 [K20394]
  CCNB2 (137482013): G2/mitotic-specific cyclin-B2 [K21770]
  AIFM2 (137477736): apoptosis-inducing factor 2 [K22745]
